A KEGG organism pathway
Organism: Ramlibacter tataouinensis (Prokaryotes > Bacteria > Betaproteobacteria > Ramlibacter)
Derived from the reference map by orthology, which does not show that the pathway is active here.

[Reactions]
* (2E)-3-[(3aS,4S,5R,7aS)-5-Hydroxy-7a-methyl-1-oxooctahydro-1H-inden-4-yl]prop-2-enoyl-CoA => 3-[(3aS,4S,5R,7aS)-5-Hydroxy-7a-methyl-1-oxooctahydro-1H-inden-4-yl]-3-hydroxypropanoyl-CoA. (2E)-3-[(3aS,4S,5R,7aS)-5-Hydroxy-7a-methyl-1-oxooctahydro-1H-inden-4-yl]prop-2-enoyl-CoA + H2O <=> 3-[(3aS,4S,5R,7aS)-5-Hydroxy-7a-methyl-1-oxooctahydro-1H-inden-4-yl]-3-hydroxypropanoyl-CoA (R13477, EC 4.2.1.-). Catalysed by enoyl-CoA hydratase: Rta_33810.
* 3-[(3aS,4S,5R,7aS)-5-Hydroxy-7a-methyl-1-oxooctahydro-1H-inden-4-yl]-3-oxopropanoyl-CoA => Acetyl-CoA + (3aS,4S,5R,7aS)-5-Hydroxy-7a-methyl-1-oxooctahydro-1H-indene-4-carboxyl-CoA. 3-[(3aS,4S,5R,7aS)-5-Hydroxy-7a-methyl-1-oxooctahydro-1H-inden-4-yl]-3-oxopropanoyl-CoA + CoA <=> (3aS,4S,5R,7aS)-5-Hydroxy-7a-methyl-1-oxooctahydro-1H-indene-4-carboxyl-CoA + Acetyl-CoA (R13479, EC 2.3.1.16). Catalysed by acetyl-CoA acyltransferase: fadA (Rta_09150), Rta_20040.
* 9-Carboxy-6-methyl-3,7-dioxononanoyl-CoA => Acetyl-CoA + 7-Carboxy-4-methyl-5-oxoheptanoyl-CoA. 9-Carboxy-6-methyl-3,7-dioxononanoyl-CoA + CoA <=> 7-Carboxy-4-methyl-5-oxoheptanoyl-CoA + Acetyl-CoA (R13483, EC 2.3.1.16). Catalysed by acetyl-CoA acyltransferase: fadA, Rta_20040.
* (25R)-3-Oxocholest-4-en-26-oyl-CoA <=> (25S)-3-Oxocholest-4-en-26-oyl-CoA (R13462, EC 5.1.99.4). Catalysed by alpha-methylacyl-CoA racemase: Rta_20580.
* 3,24-Dioxocholest-4-en-26-oyl-CoA => Propanoyl-CoA + 3-Oxochol-4-en-24-oyl-CoA. 3,24-Dioxocholest-4-en-26-oyl-CoA + CoA <=> 3-Oxochol-4-en-24-oyl-CoA + Propanoyl-CoA (R13467, EC 2.3.1.16). Catalysed by acetyl-CoA acyltransferase: fadA, Rta_20040.
* 3,22-Dioxochol-4-en-24-oyl-CoA => Acetyl-CoA + 3-Oxopregnene-20-carboxyl-CoA. 3,22-Dioxochol-4-en-24-oyl-CoA + CoA <=> 3-Oxopregnene-20-carboxyl-CoA + Acetyl-CoA (R13471, EC 2.3.1.16). Catalysed by acetyl-CoA acyltransferase: fadA, Rta_20040.

This pathway is Steroid degradation - Ramlibacter tataouinensis.
KEGG pathway rta00984
Class: Metabolism > Xenobiotics biodegradation and metabolism
